Nucleotide excision repair - Enterococcus saccharolyticus
KEGG pathway esy03420
Organism: Enterococcus saccharolyticus (Prokaryotes > Bacteria > Bacilli > Enterococcus)
Derived from the reference map by orthology, which does not show that the pathway is active here.
Only part of this genome's gene assignments is listed here.
Class: Genetic Information Processing > Replication and repair

Genes
- ligA (ACMHDP_03115): DNA ligase (NAD+) [K01972; EC 6.5.1.2]
- polA (ACMHDP_03475): DNA polymerase I [K02335; EC 2.7.7.7]
- helD (ACMHDP_01200): ATP-dependent DNA helicase UvrD/PcrA/SRS2 [K03657; EC 5.6.2.4]
- pcrA (ACMHDP_03120): ATP-dependent DNA helicase UvrD/PcrA/SRS2 [K03657; EC 5.6.2.4]
- uvrB (ACMHDP_01425): excinuclease ABC subunit B [K03702]
- mfd (ACMHDP_08705): transcription-repair coupling factor (superfamily II helicase) [K03723; EC 5.6.2.4]
- ACMHDP_01945: ATP-dependent DNA helicase [K10844; EC 5.6.2.3]
